Organism: Pelusios castaneus. Proteins placed by automatic annotation (unreviewed entries).

Sub-pathway: L-arginine from L-ornithine and carbamoyl phosphate
Step 2 of 3: argininosuccinate synthase (EC 6.3.4.5). Genes: ENSPCEG00000010724.1 (A0A8C8VK42)
  L-citrulline + L-aspartate + ATP = 2-(N(omega)-L-arginino)succinate + AMP + diphosphate + H(+) [RHEA:10932]

Pathway: L-arginine biosynthesis (amino-acid biosynthesis) in Pelusios castaneus.
